Pentose phosphate pathway in Companilactobacillus heilongjiangensis

Class: Carbohydrate degradation. Proteins placed by automatic annotation (unreviewed entries).

Sub-pathway: D-ribose 5-phosphate from D-ribulose 5-phosphate (non-oxidative stage)
Step 1 of 1: ribose-5-phosphate isomerase (EC 5.3.1.6). Genes: rpiA (JP39_02385, A0A0K2LAK3)
  aldehydo-D-ribose 5-phosphate = D-ribulose 5-phosphate [RHEA:14657]

Sub-pathway: D-ribulose 5-phosphate from D-glucose 6-phosphate (oxidative stage)
Step 1 of 3: glucose-6-phosphate dehydrogenase (NADP(+)) (EC 1.1.1.49); glucose-6-phosphate dehydrogenase [NAD(P)(+)] (EC 1.1.1.363). Genes: zwf (JP39_02675, A0A0K2LAQ7)
  D-glucose 6-phosphate + NADP(+) = 6-phospho-D-glucono-1,5-lactone + NADPH + H(+) [RHEA:15841]
Step 3 of 3: phosphogluconate dehydrogenase (NADP(+)-dependent, decarboxylating) (EC 1.1.1.44). Genes: JP39_07215 (A0A0K2LCZ4)
  6-phospho-D-gluconate + NADP(+) = D-ribulose 5-phosphate + CO2 + NADPH [RHEA:10116]
